Organism: Marinomonas rhizomae. Proteins placed by automatic annotation (unreviewed entries).

Member: aconitate hydratase (EC 4.2.1.3); 2-methylcitrate dehydratase (EC 4.2.1.79). Genes: DFP80_11287 (A0A366IZ05)
  citrate = D-threo-isocitrate [RHEA:10336]
  (2S,3S)-2-methylcitrate = 2-methyl-cis-aconitate + H2O [RHEA:17725]
Member: methylisocitrate lyase (EC 4.1.3.30). Genes: prpB (DFP80_11285, A0A366J111)
  (2S,3R)-3-hydroxybutane-1,2,3-tricarboxylate = pyruvate + succinate [RHEA:16809]
Member: 2-methylcitrate dehydratase (EC 4.2.1.79). Genes: DFP80_104167 (A0A366JD87)
  (2S,3S)-2-methylcitrate = 2-methyl-cis-aconitate + H2O [RHEA:17725]

Pathway: propanoate degradation (organic acid metabolism) in Marinomonas rhizomae.
